Glycogen biosynthesis in Sphingobacterium gobiense

Class: Glycan biosynthesis. Proteins placed by automatic annotation (unreviewed entries).

Member: starch synthase (EC 2.4.1.21). Genes: glgA (C5749_00535, A0A2S9JRI7)
  [(1->4)-alpha-D-glucosyl](n) + ADP-alpha-D-glucose = [(1->4)-alpha-D-glucosyl](n+1) + ADP + H(+) [RHEA:18189]
Other members. Genes: glgB (C5749_00530, A0A2S9JR98)
